Organism: Escherichia coli O139:H28 str. E24377A. Proteins placed by automatic annotation (unreviewed entries).

Sub-pathway: agmatine from L-arginine
Step 1 of 1: arginine decarboxylase (EC 4.1.1.19). Genes: speA (EcE24377A_3281, A7ZR61)
  L-arginine + H(+) = agmatine + CO2 [RHEA:17641]

Pathway: agmatine biosynthesis (amine and polyamine biosynthesis) in Escherichia coli O139:H28 str. E24377A.
